Pathway: Alanine, aspartate and glutamate metabolism - Spiroplasma monobiae
KEGG pathway smoo00250
Organism: Spiroplasma monobiae (Prokaryotes > Bacteria > Mycoplasmatota > Spiroplasma)
Projected from a reference pathway through KEGG orthologs, so not all of it need apply to this organism.
Only part of this genome's gene assignments is listed here.
Class: Metabolism > Amino acid metabolism

[Reactions]
L-Aspartate => L-Asparagine. ATP + L-Aspartate + Ammonia <=> AMP + Diphosphate + L-Asparagine (R00483, EC 6.3.1.1). Catalysed by aspartate--ammonia ligase: asnA (SMONO_v1c00190).
L-Aspartate => N6-(1,2-Dicarboxyethyl)-AMP. GTP + IMP + L-Aspartate <=> GDP + Orthophosphate + N6-(1,2-Dicarboxyethyl)-AMP (R01135, EC 6.3.4.4). Catalysed by adenylosuccinate synthase: purA (SMONO_v1c07970).
N6-(1,2-Dicarboxyethyl)-AMP => Fumarate. N6-(1,2-Dicarboxyethyl)-AMP <=> Fumarate + AMP (R01083, EC 4.3.2.2). Catalysed by adenylosuccinate lyase: purB (SMONO_v1c07960).
